Pathway: RNA polymerase - Ferruginibacter albus
KEGG pathway fei03020
Organism: Ferruginibacter albus (Prokaryotes > Bacteria > Bacteroidota > Ferruginibacter)
Derived from the reference map by orthology, which does not show that the pathway is active here.
Class: Genetic Information Processing > Transcription

Genes
* rpoB (K9M53_07670): DNA-directed RNA polymerase subunit beta [K03043; EC 2.7.7.6]
* rpoC (K9M53_07675): DNA-directed RNA polymerase subunit beta' [K03046; EC 2.7.7.6]
* K9M53_04360: DNA-directed RNA polymerase subunit alpha [K03040; EC 2.7.7.6]
